Phytohormone action > jasmonic acid > perception and signal transduction > receptor complex > component COI
Solanum lycopersicum, MapMan bin assignment (PLAZA 5.0)

Identifier: 11.7.2.1.1
Parent bin: Phytohormone action > jasmonic acid > perception and signal transduction > receptor complex

Genes assigned to this bin (1):
- Coi1 (coronatine-insensitive 1)
